FMN biosynthesis in Chengkuizengella marina

Class: Cofactor biosynthesis. Proteins placed by automatic annotation (unreviewed entries).

Sub-pathway: FMN from riboflavin (ATP route)
Step 1 of 1: riboflavin kinase (EC 2.7.1.26); FAD synthase (EC 2.7.7.2). Genes: ERL59_00300 (A0A6N9Q1F3)
  riboflavin + ATP = FMN + ADP + H(+) [RHEA:14357]
  FMN + ATP + H(+) = FAD + diphosphate [RHEA:17237]
